A KEGG organism pathway
Organism: Sulfobacillus thermotolerans (Prokaryotes > Bacteria > Clostridia > Sulfobacillus)
The steps and any description are KEGG's general ones. This genome's genes are matched to them by orthology.

[Reaction sequence 1 (genes listed for only part of it)]
Step 1: Phenylacetic acid => Phenylacetyl-CoA. ATP + Phenylacetic acid + CoA <=> AMP + Diphosphate + Phenylacetyl-CoA (R02539, EC 6.2.1.30). Catalysed by phenylacetate-CoA ligase: BXT84_07625.
Step 2: Phenylacetyl-CoA => 2-(1,2-Epoxy-1,2-dihydrophenyl)acetyl-CoA. Phenylacetyl-CoA + Oxygen + NADPH + H+ <=> 2-(1,2-Epoxy-1,2-dihydrophenyl)acetyl-CoA + H2O + NADP+ (R09838, EC 1.14.13.149). Catalysed by ring-1,2-phenylacetyl-CoA epoxidase subunit PaaB: BXT84_07615, BXT84_08790; ring-1,2-phenylacetyl-CoA epoxidase subunit PaaC: BXT84_07620, BXT84_08795; ring-1,2-phenylacetyl-CoA epoxidase subunit PaaD: BXT84_08800.
Step 3: 2-(1,2-Epoxy-1,2-dihydrophenyl)acetyl-CoA <=> 2-Oxepin-2(3H)-ylideneacetyl-CoA (R09837, EC 5.3.3.18). Catalysed by 2-(1,2-epoxy-1,2-dihydrophenyl)acetyl-CoA isomerase: BXT84_12405.
Step 4: 2-Oxepin-2(3H)-ylideneacetyl-CoA => 3-Oxo-5,6-dehydrosuberyl-CoA semialdehyde. Reaction R09836. No gene is listed for this step.
Step 5: 3-Oxo-5,6-dehydrosuberyl-CoA semialdehyde => 3-Oxo-5,6-dehydrosuberyl-CoA. Reaction R09820. No gene is listed for this step.
Step 6: 3-Oxo-5,6-dehydrosuberyl-CoA => 5-Carboxy-2-pentenoyl-CoA. 3-Oxo-5,6-dehydrosuberyl-CoA + CoA <=> 5-Carboxy-2-pentenoyl-CoA + Acetyl-CoA (R09839, EC 2.3.1.223). Catalysed by 2-(1,2-epoxy-1,2-dihydrophenyl)acetyl-CoA isomerase: BXT84_12405.
Step 7: 5-Carboxy-2-pentenoyl-CoA => (3S)-3-Hydroxyadipyl-CoA. 5-Carboxy-2-pentenoyl-CoA + H2O <=> (3S)-3-Hydroxyadipyl-CoA (R06942, EC 4.2.1.17). Catalysed by enoyl-CoA hydratase: BXT84_12400.
Step 8: (3S)-3-Hydroxyadipyl-CoA => 3-Oxoadipyl-CoA. (3S)-3-Hydroxyadipyl-CoA + NAD+ <=> 3-Oxoadipyl-CoA + NADH + H+ (R06941, EC 1.1.1.157). Catalysed by 3-hydroxybutyryl-CoA dehydrogenase: BXT84_01140, BXT84_08595, BXT84_10100.
Step 9: 3-Oxoadipyl-CoA => Succinyl-CoA. Reaction R00829. No gene is listed for this step.

[Further reactions]
* trans-Cinnamate => cis-3-(3-Carboxyethenyl)-3,5-cyclohexadiene-1,2-diol. trans-Cinnamate + Oxygen + NADH + H+ <=> cis-3-(3-Carboxyethenyl)-3,5-cyclohexadiene-1,2-diol + NAD+ (R06783, EC 1.14.12.19). Catalysed by 3-phenylpropionate/trans-cinnamate dioxygenase ferredoxin reductase component: BXT84_06025.
* trans-3-Hydroxycinnamate => trans-2,3-Dihydroxycinnamate. trans-3-Hydroxycinnamate + Oxygen + NADH + H+ <=> trans-2,3-Dihydroxycinnamate + H2O + NAD+ (R06787, EC 1.14.13.127). Catalysed by 3-(3-hydroxy-phenyl)propionate hydroxylase: BXT84_09485.
* 3-(3-Hydroxyphenyl)propanoic acid => 3-(2,3-Dihydroxyphenyl)propanoate. 3-(3-Hydroxyphenyl)propanoic acid + Oxygen + NADH + H+ <=> 3-(2,3-Dihydroxyphenyl)propanoate + H2O + NAD+ (R06786, EC 1.14.13.127). Catalysed by 3-(3-hydroxy-phenyl)propionate hydroxylase: BXT84_09485.
* Phenylpropanoate => cis-3-(Carboxy-ethyl)-3,5-cyclo-hexadiene-1,2-diol. Phenylpropanoate + Oxygen + NADH + H+ <=> cis-3-(Carboxy-ethyl)-3,5-cyclo-hexadiene-1,2-diol + NAD+ (R06782, EC 1.14.12.19). Catalysed by 3-phenylpropionate/trans-cinnamate dioxygenase ferredoxin reductase component: BXT84_06025.
* Phenylacetyl-CoA => Phenylacetic acid. Phenylacetyl-CoA + H2O <=> Phenylacetic acid + CoA (R09840, EC 3.1.2.-). Catalysed by acyl-CoA thioesterase: BXT84_07605.
* Phenylpyruvate <=> L-Phenylalanine. L-Phenylalanine + 2-Oxoglutarate <=> Phenylpyruvate + L-Glutamate (R00694, EC 2.6.1.1, 2.6.1.9). Catalysed by aspartate aminotransferase: BXT84_11220; histidinol-phosphate aminotransferase: BXT84_04390, BXT84_10415.
* D-Phenylalanine <=> Phenylpyruvate. D-Phenylalanine + 2-Oxoglutarate <=> Phenylpyruvate + D-Glutamate (R01582, EC 2.6.1.21). Catalysed by D-alanine transaminase: BXT84_11175.
* 2-Phenylacetamide => Phenylacetic acid. 2-Phenylacetamide + H2O <=> Phenylacetic acid + Ammonia (R02540, EC 3.5.1.4). Catalysed by amidase: BXT84_04710, BXT84_10625.

[Other genes on the map]
* BXT84_07610: 1,2-phenylacetyl-CoA epoxidase subunit
* BXT84_08785: 1,2-phenylacetyl-CoA epoxidase subunit

This pathway is Phenylalanine metabolism - Sulfobacillus thermotolerans.
KEGG pathway sthr00360
Class: Metabolism > Amino acid metabolism
